Pathway: Protein export - Drosophila mojavensis
KEGG pathway dmo03060
Organism: Drosophila mojavensis (Eukaryotes > Animals > Insects > Diptera)
Genes are placed on KEGG's reference pathway by orthology. The organism may not use every step.
Class: Genetic Information Processing > Folding, sorting and degradation

[Genes]
Dmoj_GI12049: uncharacterized protein [K03217]
Dmoj_GI13333: uncharacterized protein [K03106; EC 3.6.5.4]
Dmoj_GI17288: uncharacterized protein [K10956]
Dmoj_GI20777: uncharacterized protein [K09481]
Dmoj_GI18672: uncharacterized protein [K07342]
Dmoj_GI21533: uncharacterized protein, isoform
Dmoj_GI17586: uncharacterized protein, isoform
